Carbohydrate-active enzymes of one genome, by CAZy family (locus or protein name [GenBank protein]).
Glycoside Hydrolases (GH) in 131 proteins; GlycosylTransferases (GT) in 66 proteins; Polysaccharide Lyases (PL) in 10 proteins; Carbohydrate Esterases (CE) in 22 proteins; Carbohydrate-Binding Modules (CBM) in 45 proteins

GH1
  LAZ93_24180 [UBS89765.1]
  LAZ93_19650 [UBS86329.1]
  LAZ93_21090 [UBS86595.1]
  LAZ93_20365 (AscB) [UBS86469.1]
  LAZ93_08250 [UBS88822.1]
  LAZ93_12090 (AscB) [UBS89537.1]
  LAZ93_11165 [UBS89373.1]
  LAZ93_19170 [UBS86238.1]
  LAZ93_19080 [UBS86220.1]
GH2
  LAZ93_12140 [UBS89544.1]
  LAZ93_01175 [UBS87541.1]
  LAZ93_03220 [UBS87884.1]
  LAZ93_08965 [UBS88956.1]
GH3
  LAZ93_05500 (BglX) [UBS88309.1]
  LAZ93_01590 (BglX) [UBS89572.1]
  LAZ93_04710 [UBS88159.1]
  LAZ93_11860 [UBS89496.1]
  LAZ93_17425 [UBS85928.1]
GH3+CBM6
  LAZ93_23420 [UBS87018.1]
GH4
  LAZ93_05190 [UBS88249.1]
  LAZ93_04980 [UBS88209.1]
  LAZ93_19290 [UBS86261.1]
GH5
  LAZ93_03205 [UBS87882.1]
  LAZ93_18030 [UBS86042.1]
GH5+CBM3
  LAZ93_18215 [UBS89716.1]
GH5+CBM46
  LAZ93_24965 [UBS87300.1]
GH5+CBM59
  LAZ93_11630 [UBS89459.1]
GH6+CBM3
  LAZ93_05195 [UBS88250.1]
GH10
  LAZ93_24715 [UBS87255.1]
GH11
  LAZ93_21570 [UBS86683.1]
GH13
  LAZ93_02170 [UBS87702.1]
  LAZ93_12180 [UBS89550.1]
  LAZ93_03285 (TreC) [UBS87893.1]
  LAZ93_23885 [UBS87106.1]
  LAZ93_11565 [UBS89448.1]
GH14+CBM25+CBM25+GH13
  LAZ93_24060 [UBS87137.1]
GH16
  LAZ93_11840 [UBS89660.1]
GH18
  LAZ93_02075 [UBS87683.1]
  LAZ93_20665 [UBS86511.1]
  LAZ93_07615 [UBS88707.1]
GH23
  LAZ93_08130 [UBS88801.1]
  LAZ93_16370 [UBS85727.1]
GH25
  LAZ93_05685 [UBS88345.1]
  LAZ93_15995 [UBS85658.1]
GH26
  LAZ93_05910 [UBS88389.1]
  LAZ93_03495 [UBS87932.1]
  LAZ93_15945 [UBS85649.1]
GH27
  LAZ93_11100 [UBS89361.1]
GH28
  LAZ93_16025 [UBS85664.1]
GH30
  LAZ93_04715 [UBS88160.1]
  LAZ93_03375 [UBS87910.1]
GH31
  LAZ93_09045 (YicI) [UBS88971.1]
GH32
  LAZ93_21540 [UBS86678.1]
  LAZ93_01465 [UBS87597.1]
  LAZ93_05505 [UBS88310.1]
  LAZ93_11980 [UBS89518.1]
  LAZ93_05105 [UBS88234.1]
  LAZ93_11975 [UBS89517.1]
  LAZ93_03655 [UBS87962.1]
  LAZ93_11935 [UBS89510.1]
GH35
  LAZ93_03200 [UBS87881.1]
GH36
  LAZ93_03785 [UBS87985.1]
  LAZ93_11530 [UBS89441.1]
  LAZ93_02925 [UBS87828.1]
  LAZ93_12395 [UBS84980.1]
GH38
  LAZ93_01150 (MngB) [UBS87536.1]
  LAZ93_17420 [UBS85927.1]
  LAZ93_17405 [UBS85924.1]
GH42
  LAZ93_03465 [UBS87926.1]
  LAZ93_09210 [UBS89004.1]
  LAZ93_15740 [UBS85612.1]
  LAZ93_12275 [UBS84960.1]
GH43
  LAZ93_11850 [UBS89494.1]
  LAZ93_04280 [UBS88077.1]
  LAZ93_23860 [UBS87101.1]
  LAZ93_24170 [UBS87156.1]
  LAZ93_08885 [UBS88940.1]
  LAZ93_01515 [UBS87607.1]
  LAZ93_08890 [UBS88941.1]
GH43+CBM13
  LAZ93_07600 [UBS88704.1]
GH43+CBM6+CBM36
  LAZ93_11835 [UBS89492.1]
GH43+CBM91
  LAZ93_12320 [UBS84966.1]
  LAZ93_16010 [UBS85661.1]
GH44+CBM35+GH26+CBM3
  LAZ93_22425 [UBS86826.1]
GH48+CBM3
  LAZ93_11405 [UBS89653.1]
GH51
  LAZ93_01615 [UBS89573.1]
  LAZ93_01080 [UBS87522.1]
  LAZ93_15200 [UBS85511.1]
GH52
  LAZ93_24050 [UBS87135.1]
GH53
  LAZ93_15735 [UBS85611.1]
GH55
  LAZ93_14380 (fragment) [UBS85355.1]
GH65
  LAZ93_01255 [UBS87557.1]
GH67
  LAZ93_24055 [UBS87136.1]
GH68
  LAZ93_03650 [UBS87961.1]
GH73
  LAZ93_23565 [UBS87046.1]
GH74+CBM3
  LAZ93_12840 [UBS85063.1]
GH78
  LAZ93_17500 [UBS85942.1]
GH81+CBM56
  LAZ93_21390 [UBS86651.1]
GH84
  LAZ93_01720 [UBS87642.1]
GH85
  LAZ93_17455 [UBS85934.1]
GH88
  LAZ93_10535 [UBS89259.1]
  LAZ93_12315 [UBS84965.1]
GH94
  LAZ93_01585 [UBS87621.1]
  LAZ93_11385 [UBS89416.1]
GH95
  LAZ93_21095 [UBS86596.1]
GH105
  LAZ93_04415 [UBS88103.1]
  LAZ93_24135 [UBS87149.1]
  LAZ93_03935 [UBS89596.1]
GH106
  LAZ93_11875 [UBS89499.1]
GH112
  LAZ93_04420 (GnpA) [UBS88104.1]
GH115
  LAZ93_11735 [UBS89475.1]
GH125
  LAZ93_17415 [UBS85926.1]
GH127
  LAZ93_01095 [UBS87525.1]
GH130
  LAZ93_23800 [UBS87090.1]
  LAZ93_23825 [UBS87095.1]
GH140
  LAZ93_20410 [UBS86478.1]
  LAZ93_19615 [UBS86323.1]
GH146
  LAZ93_01125 [UBS87531.1]
  LAZ93_05055 [UBS88224.1]
GH161
  LAZ93_19075 [UBS86219.1]
GT1
  LAZ93_21480 [UBS86666.1]
  LAZ93_21535 [UBS86677.1]
GT2
  LAZ93_19790 [UBS86357.1]
  LAZ93_22355 [UBS86814.1]
  LAZ93_22250 [UBS86796.1]
  LAZ93_22260 [UBS89743.1]
  LAZ93_19780 [UBS86355.1]
  LAZ93_05880 [UBS88383.1]
  LAZ93_05855 [UBS88378.1]
  LAZ93_21170 [UBS86611.1]
  LAZ93_07910 [UBS88760.1]
  LAZ93_19785 [UBS86356.1]
  LAZ93_21165 [UBS86610.1]
  LAZ93_22500 [UBS86840.1]
  LAZ93_19705 [UBS86340.1]
  LAZ93_19770 [UBS86353.1]
  LAZ93_01040 [UBS87514.1]
  LAZ93_19710 [UBS86341.1]
  LAZ93_22495 [UBS86839.1]
  LAZ93_01650 [UBS87632.1]
  LAZ93_22620 [UBS86863.1]
  LAZ93_22300 [UBS89744.1]
  LAZ93_07100 [UBS88610.1]
  LAZ93_13280 [UBS85144.1]
  LAZ93_19240 [UBS86251.1]
  LAZ93_19595 [UBS86320.1]
  LAZ93_19370 [UBS86276.1]
  LAZ93_19225 [UBS86248.1]
  LAZ93_19600 [UBS86321.1]
GT4
  LAZ93_19685 [UBS86336.1]
  LAZ93_05885 [UBS88384.1]
  LAZ93_05960 [UBS89611.1]
  LAZ93_11055 [UBS89352.1]
  LAZ93_19735 [UBS86346.1]
  LAZ93_08985 [UBS88960.1]
  LAZ93_08720 [UBS88910.1]
  LAZ93_05890 [UBS88385.1]
  LAZ93_05965 [UBS88399.1]
  LAZ93_05895 [UBS88386.1]
  LAZ93_19820 [UBS86362.1]
  LAZ93_13945 (BshA) [UBS85271.1]
  LAZ93_19230 [UBS86249.1]
  LAZ93_19605 [UBS86322.1]
GT5
  LAZ93_12955 (GlgA) [UBS85086.1]
GT26
  LAZ93_05970 [UBS88400.1]
  LAZ93_22765 [UBS86892.1]
  LAZ93_05865 [UBS88380.1]
GT28
  LAZ93_21590 [UBS86687.1]
  LAZ93_07090 [UBS88608.1]
  LAZ93_02765 (fragment) [UBS87797.1]
  LAZ93_10625 [UBS89274.1]
  LAZ93_10615 [UBS89272.1]
  LAZ93_03035 [UBS87849.1]
  LAZ93_16225 (MurG) [UBS85700.1]
GT35
  LAZ93_10340 [UBS89221.1]
GT51
  LAZ93_00580 [UBS89565.1]
  LAZ93_15530 [UBS85573.1]
  LAZ93_13445 [UBS85174.1]
  LAZ93_15260 [UBS85523.1]
GT119
  LAZ93_16230 (SpovE) [UBS85701.1]
  LAZ93_15475 (FtsW) [UBS85563.1]
  LAZ93_22940 [UBS86926.1]
GT121
  LAZ93_05860 [UBS88379.1]
GTnc
  LAZ93_22295 [UBS86803.1]
GTnc+GT2
  LAZ93_07915 [UBS88761.1]
PL1
  LAZ93_18075 [UBS89714.1]
  LAZ93_07200 [UBS88629.1]
PL1+CBM108+CE8
  LAZ93_21485 [UBS86667.1]
PL3
  LAZ93_04595 [UBS88136.1]
PL9
  LAZ93_24125 [UBS87147.1]
PL10
  LAZ93_08040 (PelA) [UBS88784.1]
PL11
  LAZ93_05080 [UBS88229.1]
  LAZ93_04750 [UBS89602.1]
PL33
  LAZ93_10525 [UBS89257.1]
CE2
  LAZ93_19400 [UBS86282.1]
CE4
  LAZ93_08400 [UBS88850.1]
  LAZ93_06225 [UBS88449.1]
  LAZ93_10620 [UBS89273.1]
  LAZ93_20420 [UBS86480.1]
  LAZ93_09755 [UBS89108.1]
  LAZ93_21840 (PdaB) [UBS86718.1]
  LAZ93_02180 (PdaA) [UBS87704.1]
  LAZ93_24140 [UBS87150.1]
  LAZ93_14230 [UBS85327.1]
  LAZ93_12925 [UBS85080.1]
  LAZ93_18495 [UBS86124.1]
CE7
  LAZ93_23795 [UBS87089.1]
  LAZ93_18200 [UBS86072.1]
CE8
  LAZ93_16015 [UBS85662.1]
CE9
  LAZ93_19535 (NagA) [UBS86309.1]
CE12
  LAZ93_10900 [UBS89322.1]
  LAZ93_03930 [UBS88012.1]
  LAZ93_06980 [UBS89618.1]
  LAZ93_16055 [UBS85669.1]
CE14
  LAZ93_13950 (Bshb1) [UBS85272.1]
CBM13
  LAZ93_11795 [UBS89485.1]
CBM16
  LAZ93_17865 [UBS86010.1]
CBM22+CBM22+GH10
  LAZ93_23930 [UBS87114.1]
CBM26+GH13
  LAZ93_13715 [UBS85227.1]
CBM32
  LAZ93_03330 [UBS87902.1]
CBM32+CBM13+GH5
  LAZ93_12310 [UBS84964.1]
CBM34+GH13
  LAZ93_02210 [UBS87710.1]
CBM35+CBM35+GH26
  LAZ93_02955 [UBS87834.1]
CBM38+CBM38+GH32+CBM38
  LAZ93_11985 [UBS89519.1]
CBM42
  LAZ93_03515 [UBS87936.1]
CBM48+GH13
  LAZ93_12960 (GlgB) [UBS85087.1]
CBM48+GH13+CBM41
  LAZ93_18350 (PulA) [UBS86099.1]
CBM50
  LAZ93_25005 [UBS87308.1]
  LAZ93_22670 [UBS86873.1]
  LAZ93_05620 [UBS88333.1]
  LAZ93_05565 [UBS88322.1]
  LAZ93_13230 [UBS85134.1]
  LAZ93_14575 [UBS85390.1]
  LAZ93_12930 [UBS85081.1]
CBM50+CBM50
  LAZ93_08435 [UBS88857.1]
  LAZ93_18840 [UBS86177.1]
CBM54
  LAZ93_10715 [UBS89290.1]
CBM63
  LAZ93_16825 [UBS85814.1]
CBM66+CBM66+GH32+CBM66
  LAZ93_05110 [UBS89605.1]
CBM66+PL1
  LAZ93_01215 [UBS87549.1]
CBMnc
  LAZ93_15890 [UBS85641.1]

The entry described above is Paenibacillus polymyxa EB4 G3.